Protein glycosylation in Fusarium venenatum

Class: Protein modification. Proteins placed by automatic annotation (unreviewed entries).

Member: UDP-N-acetylglucosamine--dolichyl-phosphate N-acetylglucosaminephosphotransferase (EC 2.7.8.15). Genes: A0A2L2ST36
  a di-trans,poly-cis-dolichyl phosphate + UDP-N-acetyl-alpha-D-glucosamine = an N-acetyl-alpha-D-glucosaminyl-diphospho-di-trans,poly-cis-dolichol + UMP [RHEA:13289]
Member: dolichyldiphosphatase (EC 3.6.1.43). Genes: A0A2L2SQL8
  a di-trans,poly-cis-dolichyl diphosphate + H2O = a di-trans,poly-cis-dolichyl phosphate + phosphate + H(+) [RHEA:14385]
Member: dolichyl-phosphate-mannose--protein mannosyltransferase (EC 2.4.1.109). Genes: A0A2L2SWS1, A0A2L2T8S0
  a di-trans,poly-cis-dolichyl beta-D-mannosyl phosphate + L-seryl-[protein] = 3-O-(alpha-D-mannosyl)-L-seryl-[protein] + a di-trans,poly-cis-dolichyl phosphate + H(+) [RHEA:17377]
  a di-trans,poly-cis-dolichyl beta-D-mannosyl phosphate + L-threonyl-[protein] = 3-O-(alpha-D-mannosyl)-L-threonyl-[protein] + a di-trans,poly-cis-dolichyl phosphate + H(+) [RHEA:53396]
Member: dolichyl-phosphate beta-D-mannosyltransferase (EC 2.4.1.83). Genes: A0A2L2TE18
  a di-trans,poly-cis-dolichyl phosphate + GDP-alpha-D-mannose = a di-trans,poly-cis-dolichyl beta-D-mannosyl phosphate + GDP [RHEA:21184]
Member: dolichyl-diphosphooligosaccharide--protein glycotransferase (EC 2.4.99.18). Genes: A0A2L2T0Q4
  a di-trans,poly-cis-dolichyl diphosphooligosaccharide + L-asparaginyl-[protein] = N(4)-(oligosaccharide-(1->4)-N-acetyl-beta-D-glucosaminyl-(1->4)-N-acetyl-beta-D-glucosaminyl)-L-asparaginyl-[protein] + a di-trans,poly-cis-dolichyl diphosphate + H(+) [RHEA:22980]
Member: GDP-Man:Man1GlcNAc2-PP-dolichol alpha-1,3-mannosyltransferase (EC 2.4.1.132); GDP-Man:Man2GlcNAc2-PP-dolichol alpha-1,6-mannosyltransferase (EC 2.4.1.257). Genes: A0A2L2TPT5
  a beta-D-Man-(1->4)-beta-D-GlcNAc-(1->4)-alpha-D-GlcNAc-diphospho-di-trans,poly-cis-dolichol + GDP-alpha-D-mannose = an alpha-D-Man-(1->3)-beta-D-Man-(1->4)-beta-D-GlcNAc-(1->4)-alpha-D-GlcNAc-diphospho-di-trans,poly-cis-dolichol + GDP + H(+) [RHEA:29515]
  an alpha-D-Man-(1->3)-beta-D-Man-(1->4)-beta-D-GlcNAc-(1->4)-alpha-D-GlcNAc-diphospho-di-trans,poly-cis-dolichol + GDP-alpha-D-mannose = an alpha-D-Man-(1->3)-[alpha-D-Man-(1->6)]-beta-D-Man-(1->4)-beta-D-GlcNAc-(1->4)-alpha-D-GlcNAc-diphospho-di-trans,poly-cis-dolichol + GDP + H(+) [RHEA:29519]
Member: GDP-Man:Man3GlcNAc2-PP-dolichol alpha-1,2-mannosyltransferase (EC 2.4.1.131). Genes: A0A2L2TGQ4
  an alpha-D-Man-(1->3)-[alpha-D-Man-(1->6)]-beta-D-Man-(1->4)-beta-D-GlcNAc-(1->4)-alpha-D-GlcNAc-diphospho-di-trans,poly-cis-dolichol + 2 GDP-alpha-D-mannose = an alpha-D-Man-(1->2)-alpha-D-Man-(1->2)-alpha-D-Man-(1->3)-[alpha-D-Man-(1->6)]-beta-D-Man-(1->4)-beta-D-GlcNAc-(1->4)-alpha-D-GlcNAc-diphospho-di-trans,poly-cis-dolichol + 2 GDP + 2 H(+) [RHEA:29523]
Member: dolichyl-P-Man:Man5GlcNAc2-PP-dolichol alpha-1,3-mannosyltransferase (EC 2.4.1.258). Genes: A0A2L2SSY4
  an alpha-D-Man-(1->2)-alpha-D-Man-(1->2)-alpha-D-Man-(1->3)-[alpha-D-Man-(1->6)]-beta-D-Man-(1->4)-beta-D-GlcNAc-(1->4)-alpha-D-GlcNAc-diphospho-di-trans,poly-cis-dolichol + a di-trans,poly-cis-dolichyl beta-D-mannosyl phosphate = an alpha-D-Man-(1->2)-alpha-D-Man-(1->2)-alpha-D-Man-(1->3)-[alpha-D-Man-(1->3)-alpha-D-Man-(1->6)]-beta-D-Man-(1->4)-beta-D-GlcNAc-(1->4)-alpha-D-GlcNAc-diphospho-di-trans,poly-cis-dolichol + a di-trans,poly-cis-dolichyl phosphate + H(+) [RHEA:29527]
Member: dolichyl-P-Man:Man7GlcNAc2-PP-dolichol alpha-1,6-mannosyltransferase (EC 2.4.1.260). Genes: A0A2L2TNS8
  an alpha-D-Man-(1->2)-alpha-D-Man-(1->2)-alpha-D-Man-(1->3)-[alpha-D-Man-(1->2)-alpha-D-Man-(1->3)-alpha-D-Man-(1->6)]-beta-D-Man-(1->4)-beta-D-GlcNAc-(1->4)-alpha-D-GlcNAc-diphospho-di-trans,poly-cis-dolichol + a di-trans,poly-cis-dolichyl beta-D-mannosyl phosphate = an alpha-D-Man-(1->2)-alpha-D-Man-(1->2)-alpha-D-Man-(1->3)-[alpha-D-Man-(1->2)-alpha-D-Man-(1->3)-[alpha-D-Man-(1->6)]-alpha-D-Man-(1->6)]-beta-D-Man-(1->4)-beta-D-GlcNAc-(1->4)-alpha-D-GlcNAc-diphospho-di-trans,poly-cis-dolichol + a di-trans,poly-cis-dolichyl phosphate + H(+) [RHEA:29535]
Member: dolichyl-P-Glc:Glc2Man9GlcNAc2-PP-dolichol alpha-1,2-glucosyltransferase (EC 2.4.1.256). Genes: A0A2L2SQJ1
  an alpha-D-Glc-(1->3)-alpha-D-Glc-(1->3)-alpha-D-Man-(1->2)-alpha-D-Man-(1->2)-alpha-D-Man-(1->3)-[alpha-D-Man-(1->2)-alpha-D-Man-(1->3)-[alpha-D-Man-(1->2)-alpha-D-Man-(1->6)]-alpha-D-Man-(1->6)]-beta-D-Man-(1->4)-beta-D-GlcNAc-(1->4)-alpha-D-GlcNAc-diphospho-di-trans,poly-cis-dolichol + a di-trans,poly-cis-dolichyl beta-D-glucosyl phosphate = a alpha-D-Glc-(1->2)-alpha-D-Glc-(1->3)-alpha-D-Glc-(1->3)-alpha-D-Man-(1->2)-alpha-D-Man-(1->2)-alpha-D-Man-(1->3)-[alpha-D-Man-(1->2)-alpha-D-Man-(1->3)-[alpha-D-Man-(1->2)-alpha-D-Man-(1->6)]-alpha-D-Man-(1->6)]-beta-D-Man-(1->4)-beta-D-GlcNAc-(1->4)-alpha-D-GlcNAc-diphospho-di-trans,poly-cis-dolichol + a di-trans,poly-cis-dolichyl phosphate + H(+) [RHEA:29543]
Member: dolichyl-P-Glc:Glc1Man9GlcNAc2-PP-dolichol alpha-1,3-glucosyltransferase (EC 2.4.1.265). Genes: A0A2L2T6I5
  an alpha-D-Glc-(1->3)-alpha-D-Man-(1->2)-alpha-D-Man-(1->2)-alpha-D-Man-(1->3)-[alpha-D-Man-(1->2)-alpha-D-Man-(1->3)-[alpha-D-Man-(1->2)-alpha-D-Man-(1->6)]-alpha-D-Man-(1->6)]-beta-D-Man-(1->4)-beta-D-GlcNAc-(1->4)-alpha-D-GlcNAc-diphospho-di-trans,poly-cis-dolichol + a di-trans,poly-cis-dolichyl beta-D-glucosyl phosphate = an alpha-D-Glc-(1->3)-alpha-D-Glc-(1->3)-alpha-D-Man-(1->2)-alpha-D-Man-(1->2)-alpha-D-Man-(1->3)-[alpha-D-Man-(1->2)-alpha-D-Man-(1->3)-[alpha-D-Man-(1->2)-alpha-D-Man-(1->6)]-alpha-D-Man-(1->6)]-beta-D-Man-(1->4)-beta-D-GlcNAc-(1->4)-alpha-D-GlcNAc-diphospho-di-trans,poly-cis-dolichol + a di-trans,poly-cis-dolichyl phosphate + H(+) [RHEA:31307]
Member: ditrans,polycis-polyprenyl diphosphate synthase [(2E,6E)-farnesyl diphosphate specific] (EC 2.5.1.87). Genes: A0A2L2THZ7
  n isopentenyl diphosphate + (2E,6E)-farnesyl diphosphate = a di-trans,poly-cis-polyprenyl diphosphate + n diphosphate [RHEA:53008]
Member: dolichyl-phosphate-mannose--protein mannosyltransferase (EC 2.4.1.109). Genes: A0A2L2TBI2
  a di-trans,poly-cis-dolichyl beta-D-mannosyl phosphate + L-threonyl-[protein] = 3-O-(alpha-D-mannosyl)-L-threonyl-[protein] + a di-trans,poly-cis-dolichyl phosphate + H(+) [RHEA:53396]
  a di-trans,poly-cis-dolichyl beta-D-mannosyl phosphate + L-seryl-[protein] = 3-O-(alpha-D-mannosyl)-L-seryl-[protein] + a di-trans,poly-cis-dolichyl phosphate + H(+) [RHEA:17377]
Member: mannosyl-oligosaccharide 1,2-alpha-mannosidase (EC 3.2.1.113). Genes: A0A2L2THI6
  N(4)-(alpha-D-Man-(1->2)-alpha-D-Man-(1->2)-alpha-D-Man-(1->3)-[alpha-D-Man-(1->2)-alpha-D-Man-(1->3)-[alpha-D-Man-(1->2)-alpha-D-Man-(1->6)]-alpha-D-Man-(1->6)]-beta-D-Man-(1->4)-beta-D-GlcNAc-(1->4)-beta-D-GlcNAc)-L-asparaginyl-[protein] (N-glucan mannose isomer 9A1,2,3B1,2,3) + 4 H2O = N(4)-(alpha-D-Man-(1->3)-[alpha-D-Man-(1->3)-[alpha-D-Man-(1->6)]-alpha-D-Man-(1->6)]-beta-D-Man-(1->4)-beta-D-GlcNAc-(1->4)-beta-D-GlcNAc)-L-asparaginyl-[protein] (N-glucan mannose isomer 5A1,2) + 4 beta-D-mannose [RHEA:56008]
  N(4)-(alpha-D-Man-(1->2)-alpha-D-Man-(1->2)-alpha-D-Man-(1->3)-[alpha-D-Man-(1->3)-[alpha-D-Man-(1->2)-alpha-D-Man-(1->6)]-alpha-D-Man-(1->6)]-beta-D-Man-(1->4)-beta-D-GlcNAc-(1->4)-beta-D-GlcNAc)-L-asparaginyl-[protein] (N-glucan mannose isomer 8A1,2,3B1,3) + 3 H2O = N(4)-(alpha-D-Man-(1->3)-[alpha-D-Man-(1->3)-[alpha-D-Man-(1->6)]-alpha-D-Man-(1->6)]-beta-D-Man-(1->4)-beta-D-GlcNAc-(1->4)-beta-D-GlcNAc)-L-asparaginyl-[protein] (N-glucan mannose isomer 5A1,2) + 3 beta-D-mannose [RHEA:56028]
Member: mannosyl-oligosaccharide 1,2-alpha-mannosidase (EC 3.2.1.113). Genes: A0A2L2T3G0, A0A2L2T4B7
  N(4)-(alpha-D-Man-(1->2)-alpha-D-Man-(1->2)-alpha-D-Man-(1->3)-[alpha-D-Man-(1->3)-[alpha-D-Man-(1->2)-alpha-D-Man-(1->6)]-alpha-D-Man-(1->6)]-beta-D-Man-(1->4)-beta-D-GlcNAc-(1->4)-beta-D-GlcNAc)-L-asparaginyl-[protein] (N-glucan mannose isomer 8A1,2,3B1,3) + 3 H2O = N(4)-(alpha-D-Man-(1->3)-[alpha-D-Man-(1->3)-[alpha-D-Man-(1->6)]-alpha-D-Man-(1->6)]-beta-D-Man-(1->4)-beta-D-GlcNAc-(1->4)-beta-D-GlcNAc)-L-asparaginyl-[protein] (N-glucan mannose isomer 5A1,2) + 3 beta-D-mannose [RHEA:56028]
  N(4)-(alpha-D-Man-(1->2)-alpha-D-Man-(1->2)-alpha-D-Man-(1->3)-[alpha-D-Man-(1->2)-alpha-D-Man-(1->3)-[alpha-D-Man-(1->2)-alpha-D-Man-(1->6)]-alpha-D-Man-(1->6)]-beta-D-Man-(1->4)-beta-D-GlcNAc-(1->4)-beta-D-GlcNAc)-L-asparaginyl-[protein] (N-glucan mannose isomer 9A1,2,3B1,2,3) + 4 H2O = N(4)-(alpha-D-Man-(1->3)-[alpha-D-Man-(1->3)-[alpha-D-Man-(1->6)]-alpha-D-Man-(1->6)]-beta-D-Man-(1->4)-beta-D-GlcNAc-(1->4)-beta-D-GlcNAc)-L-asparaginyl-[protein] (N-glucan mannose isomer 5A1,2) + 4 beta-D-mannose [RHEA:56008]
Member: polyprenal reductase (EC 1.3.1.94). Genes: A0A2L2T091
  a di-trans,poly-cis-dolichal + NADP(+) = a di-trans,poly-cis-polyprenal + NADPH + H(+) [RHEA:80727]
Other members. Genes: A0A2L2SNU4, A0A2L2ST32, A0A2L2ST48, A0A2L2SUF2, A0A2L2SW80, A0A2L2T361, A0A2L2T7J7, A0A2L2T8W2, A0A2L2TD90, A0A2L2TEJ9, A0A2L2TKV5, A0A2L2TSF7, A0A2L2TSM0, A0A2L2TT54, A0A2L2TVU5, A0A2L2TYA6
